Type X secretion system in Anaerostipes hadrus BPB5

Genome GCF_001998765.1 (Clostridia); 1 of 6 orthologous groups present.

- ChiX, Type X secretion system peptidoglycan hydrolase component ChiX (COG6078): DO83_RS06470 (WP_242950294.1, 487 aa), DO83_RS10065 (WP_077326720.1, 234 aa)
Not found in this genome: ChiW (COG6077), ChiY (COG6079), ChiZ (COG6080), LydA (COG6081), ZliS (COG3926)
